MapMan bin: Vesicle trafficking > ER export trafficking > vesicle tethering > TRAPP-I tethering complex > component TRAPPC3/BET3
Species: Asparagus officinalis
Database: MapMan bin assignment (PLAZA 5.0)
Identifier: 22.1.3.1.3
Parent bin: Vesicle trafficking > ER export trafficking > vesicle tethering > TRAPP-I tethering complex

Genes assigned to this bin (1):
- evm.TU.AsparagusV1_03.1129.V1.1
